Beta-ketoadipate pathway in Prauserella marina

Class: Aromatic compound metabolism. Proteins placed by automatic annotation (unreviewed entries).

Sub-pathway: 5-oxo-4,5-dihydro-2-furylacetate from catechol
Step 3 of 3: muconolactone Delta-isomerase (EC 5.3.3.4). Genes: SAMN05421630_1011234 (A0A1G6KI95)
  (S)-muconolactone = (4,5-dihydro-5-oxofuran-2-yl)-acetate [RHEA:12348]
